Cell cycle > mitosis and meiosis > meiotic recombination > meiotic crossover > FANCM-MHF DNA remodeling complex > MHF1 component
Arabidopsis thaliana, MapMan bin assignment (Mercator4 X4, Ensembl Plants 39)

Identifier: 13.3.6.5.4.2
Parent bin: Cell cycle > mitosis and meiosis > meiotic recombination > meiotic crossover > FANCM-MHF DNA remodeling complex

Genes assigned to this bin (1):
- AT5G50930 (Histone superfamily protein)
